Organism: Undibacterium pigrum. Proteins placed by automatic annotation (unreviewed entries).

Member: glycerol-3-phosphate dehydrogenase [NAD(P)(+)] (EC 1.1.1.94); glycerol-3-phosphate dehydrogenase (NAD(+)) (EC 1.1.1.8). Genes: gpsA (DFR42_10654, A0A318J3E2)
  sn-glycerol 3-phosphate + NAD(+) = dihydroxyacetone phosphate + NADH + H(+) [RHEA:11092]
  sn-glycerol 3-phosphate + NADP(+) = dihydroxyacetone phosphate + NADPH + H(+) [RHEA:11096]

Pathway: glycerophospholipid metabolism (membrane lipid metabolism) in Undibacterium pigrum.
